Organism: Eragrostis tef
Source: PlantRegMap
Method: promoter scan with the factor's binding motif, no further support

Genes with the motif in their promoter (269):
maker-scaffold2050-snap-gene-0.54, augustus_masked-scaffold1923-abinit-gene-0.2, maker-scaffold12097-augustus-gene-0.13, maker-scaffold2042-augustus-gene-0.36, maker-scaffold4640-augustus-gene-1.20, maker-scaffold13917-augustus-gene-0.8, maker-scaffold7356-augustus-gene-0.41, maker-scaffold3095-augustus-gene-0.21, maker-scaffold5625-augustus-gene-0.32, maker-scaffold2338-augustus-gene-0.23, snap_masked-scaffold1743-abinit-gene-1.18, maker-scaffold832-augustus-gene-1.20, maker-scaffold12047-augustus-gene-1.11, maker-scaffold1953-augustus-gene-0.44, maker-scaffold10128-snap-gene-0.31, maker-scaffold5277-snap-gene-0.29, maker-scaffold319-augustus-gene-1.22, maker-scaffold3570-snap-gene-1.31, maker-scaffold105-augustus-gene-0.32, maker-scaffold6666-snap-gene-0.12, maker-scaffold974-augustus-gene-0.37, maker-scaffold1671-snap-gene-0.19, maker-scaffold3598-augustus-gene-0.34, maker-scaffold4399-snap-gene-0.36, maker-scaffold6101-augustus-gene-0.15,
maker-scaffold10960-augustus-gene-1.34, snap_masked-scaffold7398-abinit-gene-0.19, maker-scaffold686-augustus-gene-0.43, maker-scaffold6533-snap-gene-0.52, maker-scaffold13894-augustus-gene-0.12, maker-scaffold941-augustus-gene-1.27, maker-scaffold245-augustus-gene-1.12, maker-scaffold441-snap-gene-1.39, snap_masked-scaffold1466-abinit-gene-0.17, maker-scaffold11899-snap-gene-0.30, augustus_masked-scaffold7963-abinit-gene-0.2, maker-scaffold2660-snap-gene-2.19, maker-scaffold2448-snap-gene-1.18, maker-scaffold6425-snap-gene-1.47, maker-scaffold2788-augustus-gene-0.32, maker-scaffold7823-snap-gene-1.18, snap_masked-scaffold6217-abinit-gene-0.9, maker-scaffold6957-augustus-gene-0.21, maker-scaffold3196-augustus-gene-0.34, snap_masked-scaffold6227-abinit-gene-0.8, maker-scaffold8018-augustus-gene-0.34, augustus_masked-scaffold1996-abinit-gene-0.11, maker-scaffold1147-snap-gene-1.21, maker-scaffold2165-augustus-gene-1.29, maker-scaffold15274-snap-gene-0.10,
maker-scaffold7073-snap-gene-0.34, maker-scaffold8623-augustus-gene-0.48, maker-scaffold6152-snap-gene-0.34, snap_masked-scaffold6198-abinit-gene-1.10, maker-scaffold4449-snap-gene-0.33, augustus_masked-scaffold3223-abinit-gene-1.7, maker-scaffold2477-augustus-gene-1.22, maker-scaffold560-augustus-gene-0.27, maker-scaffold5214-augustus-gene-1.38, maker-scaffold1419-snap-gene-0.39, maker-scaffold2912-augustus-gene-0.28, maker-scaffold7863-snap-gene-0.20, maker-scaffold1946-snap-gene-1.65, maker-scaffold3449-snap-gene-0.36, augustus_masked-scaffold4696-abinit-gene-1.0, maker-scaffold10224-snap-gene-0.19, maker-scaffold376-augustus-gene-1.29, maker-scaffold6040-augustus-gene-1.30, maker-scaffold9748-snap-gene-0.12, maker-scaffold553-snap-gene-2.46, maker-scaffold3250-augustus-gene-1.23, maker-scaffold12697-snap-gene-0.17, maker-scaffold8492-augustus-gene-0.44, snap_masked-scaffold548-abinit-gene-1.8, snap_masked-scaffold243-abinit-gene-1.16,
maker-scaffold5685-snap-gene-0.18, snap_masked-scaffold7932-abinit-gene-0.17, augustus_masked-scaffold4940-abinit-gene-0.6, maker-scaffold3548-augustus-gene-2.48, maker-scaffold10453-augustus-gene-0.46, maker-scaffold4485-augustus-gene-0.16, maker-scaffold181-augustus-gene-1.54, maker-scaffold13211-snap-gene-0.6, maker-scaffold2371-snap-gene-0.42, maker-scaffold806-augustus-gene-1.39, augustus_masked-scaffold5147-abinit-gene-0.7, maker-scaffold6217-snap-gene-0.23, maker-scaffold2130-augustus-gene-3.30, maker-scaffold1867-augustus-gene-0.33, maker-scaffold698-augustus-gene-1.14, maker-scaffold4382-augustus-gene-1.37, augustus_masked-scaffold11676-abinit-gene-0.1, snap_masked-scaffold7456-abinit-gene-0.8, maker-scaffold3323-snap-gene-1.59, maker-scaffold13194-snap-gene-0.36, maker-scaffold4784-augustus-gene-1.12, snap_masked-scaffold7338-abinit-gene-0.26, maker-scaffold11802-snap-gene-0.5, maker-scaffold5889-augustus-gene-0.30, maker-scaffold2880-augustus-gene-1.32,
maker-scaffold5185-augustus-gene-0.8, maker-scaffold8804-snap-gene-0.19, maker-scaffold2557-snap-gene-0.31, maker-scaffold5912-snap-gene-0.46, augustus_masked-scaffold1359-abinit-gene-0.2, maker-scaffold5214-snap-gene-1.41, maker-scaffold5019-augustus-gene-0.13, maker-scaffold3183-snap-gene-0.52, snap_masked-scaffold8803-abinit-gene-0.0, maker-scaffold155-snap-gene-0.41, augustus_masked-scaffold1813-abinit-gene-2.9, maker-scaffold15498-snap-gene-0.2, maker-scaffold4826-snap-gene-1.7, maker-scaffold72-augustus-gene-0.21, maker-scaffold8077-snap-gene-0.35, maker-scaffold366-augustus-gene-1.40, augustus_masked-scaffold482-abinit-gene-1.5, maker-scaffold814-snap-gene-1.20, augustus_masked-scaffold398-abinit-gene-1.6, augustus_masked-scaffold3271-abinit-gene-0.6, maker-scaffold415-snap-gene-0.29, maker-scaffold462-augustus-gene-3.45, maker-scaffold1850-snap-gene-0.52, augustus_masked-scaffold53-abinit-gene-1.3, maker-scaffold7819-snap-gene-0.42,
maker-scaffold8746-snap-gene-0.28, maker-scaffold3524-snap-gene-1.40, maker-scaffold404-augustus-gene-4.34, maker-scaffold5911-snap-gene-0.28, maker-scaffold5780-snap-gene-1.69, snap_masked-scaffold7314-abinit-gene-0.12, maker-scaffold2914-augustus-gene-2.24, maker-scaffold1813-snap-gene-0.42, maker-scaffold455-augustus-gene-0.29, maker-scaffold7126-augustus-gene-0.39, maker-scaffold1023-augustus-gene-0.34, maker-scaffold3190-augustus-gene-0.26, maker-scaffold763-augustus-gene-1.24, snap_masked-scaffold9190-abinit-gene-0.17, maker-scaffold4382-augustus-gene-0.29, maker-scaffold4317-snap-gene-0.5, maker-scaffold10663-snap-gene-0.32, maker-scaffold9331-snap-gene-0.0, maker-scaffold1468-augustus-gene-2.11, maker-scaffold1256-snap-gene-1.53, maker-scaffold6332-snap-gene-0.14, maker-scaffold652-augustus-gene-0.19, maker-scaffold3180-augustus-gene-0.33, maker-scaffold1279-augustus-gene-0.19, maker-scaffold242-augustus-gene-0.30,
maker-scaffold7884-augustus-gene-0.32, augustus_masked-C8439429-abinit-gene-0.0, maker-scaffold10119-snap-gene-0.6, augustus_masked-scaffold7241-abinit-gene-0.4, maker-scaffold3167-snap-gene-0.56, maker-scaffold461-augustus-gene-0.36, maker-scaffold14940-snap-gene-0.6, maker-scaffold1894-augustus-gene-0.35, maker-scaffold1758-snap-gene-4.27, maker-scaffold2161-snap-gene-0.48, maker-scaffold3685-snap-gene-1.63, maker-scaffold5383-augustus-gene-0.36, snap_masked-scaffold16929-abinit-gene-0.4, maker-scaffold1611-snap-gene-0.37, maker-scaffold6042-snap-gene-1.68, maker-scaffold3685-augustus-gene-0.26, maker-scaffold1733-snap-gene-0.25, maker-scaffold112-snap-gene-0.29, augustus_masked-scaffold373-abinit-gene-0.9, maker-scaffold3515-augustus-gene-0.25, maker-scaffold3578-augustus-gene-1.27, maker-scaffold9955-augustus-gene-0.20, snap_masked-scaffold1727-abinit-gene-0.15, maker-scaffold23-augustus-gene-0.38, maker-scaffold4797-snap-gene-0.31,
maker-scaffold4237-snap-gene-0.18, maker-scaffold19448-snap-gene-0.3, maker-scaffold6033-snap-gene-0.29, maker-scaffold4577-augustus-gene-0.12, maker-scaffold4857-augustus-gene-0.8, maker-scaffold19179-snap-gene-0.3, maker-scaffold2782-snap-gene-0.55, augustus_masked-scaffold1629-abinit-gene-1.11, maker-scaffold376-augustus-gene-0.28, augustus_masked-scaffold5421-abinit-gene-0.10, maker-scaffold367-snap-gene-0.38, maker-scaffold2155-snap-gene-0.24, maker-scaffold2906-augustus-gene-0.36, maker-scaffold3712-snap-gene-0.24, maker-scaffold3838-augustus-gene-1.29, maker-scaffold8044-snap-gene-0.15, maker-scaffold6216-snap-gene-0.31, maker-scaffold4954-snap-gene-0.6, maker-scaffold7420-snap-gene-0.28, maker-scaffold1795-augustus-gene-0.27, maker-scaffold6715-snap-gene-0.15, maker-scaffold409-snap-gene-1.60, maker-scaffold1979-snap-gene-0.35, augustus_masked-scaffold375-abinit-gene-0.2, maker-scaffold5042-augustus-gene-0.39,
maker-scaffold4853-snap-gene-0.34, snap_masked-scaffold7317-abinit-gene-0.5, maker-scaffold5201-augustus-gene-0.17, snap_masked-scaffold1319-abinit-gene-0.19, maker-scaffold399-augustus-gene-0.37, snap_masked-scaffold875-abinit-gene-0.12, maker-scaffold1946-augustus-gene-1.60, maker-scaffold848-augustus-gene-0.30, maker-scaffold3818-augustus-gene-0.29, maker-scaffold4555-snap-gene-0.35, maker-scaffold4222-snap-gene-0.51, maker-scaffold494-snap-gene-0.26, maker-scaffold2476-snap-gene-1.41, maker-scaffold5733-augustus-gene-0.23, maker-scaffold3092-snap-gene-1.23, snap_masked-scaffold7834-abinit-gene-0.2, maker-scaffold7963-augustus-gene-0.34, maker-scaffold5675-augustus-gene-1.16, maker-scaffold5167-augustus-gene-0.21, maker-scaffold388-snap-gene-0.38, maker-scaffold1979-augustus-gene-0.33, maker-scaffold15706-snap-gene-0.38, maker-scaffold2380-augustus-gene-1.34, maker-scaffold15925-snap-gene-0.8, maker-scaffold1728-augustus-gene-0.39,
maker-scaffold643-snap-gene-1.51, snap_masked-scaffold1084-abinit-gene-1.15, maker-scaffold7285-snap-gene-0.22, maker-scaffold7112-snap-gene-0.28, maker-scaffold2179-snap-gene-0.29, maker-scaffold103-augustus-gene-0.34, maker-scaffold1349-augustus-gene-1.21, maker-scaffold141-augustus-gene-1.28, maker-scaffold3132-augustus-gene-0.14, maker-scaffold8123-augustus-gene-0.40, maker-scaffold3073-snap-gene-0.48, maker-scaffold2731-augustus-gene-0.19, maker-scaffold6039-snap-gene-0.35, maker-scaffold1882-augustus-gene-1.34, maker-scaffold2654-augustus-gene-1.34, augustus_masked-scaffold6918-abinit-gene-2.2, maker-scaffold6052-augustus-gene-0.38, augustus_masked-scaffold921-abinit-gene-1.0, maker-scaffold683-augustus-gene-0.46, maker-scaffold3772-augustus-gene-1.11, maker-scaffold3150-snap-gene-0.28, maker-scaffold6468-augustus-gene-0.42, maker-scaffold4686-augustus-gene-0.24, maker-scaffold602-augustus-gene-0.38, maker-scaffold1931-augustus-gene-1.35,
maker-scaffold806-augustus-gene-0.35, snap_masked-scaffold7477-abinit-gene-0.1, maker-scaffold2025-augustus-gene-3.31, maker-scaffold3213-snap-gene-1.55, maker-scaffold1569-snap-gene-0.22, maker-scaffold2397-snap-gene-0.39, maker-scaffold1419-augustus-gene-0.33, maker-scaffold5535-snap-gene-1.36, maker-scaffold8353-snap-gene-0.34, maker-scaffold4320-augustus-gene-0.31, maker-scaffold6824-snap-gene-0.42, maker-scaffold1894-snap-gene-1.42, maker-scaffold5922-snap-gene-0.19, maker-scaffold4157-augustus-gene-0.19, maker-scaffold3483-augustus-gene-0.29, maker-scaffold5440-augustus-gene-0.26, maker-scaffold2782-snap-gene-1.39, snap_masked-scaffold875-abinit-gene-0.10, maker-scaffold433-snap-gene-0.35

Regulon: augustus_masked-scaffold3763-abinit-gene-0.3 targets
